Organism: Sphingorhabdus contaminans. Proteins placed by automatic annotation (unreviewed entries).

Member: phosphogluconate dehydratase (EC 4.2.1.12). Genes: edd (FOM92_05910, A0A553WJL8)
  6-phospho-D-gluconate = 2-dehydro-3-deoxy-6-phospho-D-gluconate + H2O [RHEA:17277]

Pathway: Entner-Doudoroff pathway (carbohydrate metabolism) in Sphingorhabdus contaminans.
